A KEGG organism pathway
Organism: Pseudomonas alloputida (Prokaryotes > Bacteria > other Gammaproteobacteria > Pseudomonas)
The steps and any description are KEGG's general ones. This genome's genes are matched to them by orthology.

Reaction sequence 1
1. D-Erythrose 4-phosphate <=> 4-Phospho-D-erythronate. D-Erythrose 4-phosphate + NAD+ + H2O <=> 4-Phospho-D-erythronate + NADH + H+ (R01825, EC 1.2.1.72). Catalysed by D-erythrose 4-phosphate dehydrogenase: epd (LU682_027045).
2. 4-Phospho-D-erythronate <=> 2-Oxo-3-hydroxy-4-phosphobutanoate. 4-Phospho-D-erythronate + NAD+ <=> 2-Oxo-3-hydroxy-4-phosphobutanoate + NADH + H+ (R04210, EC 1.1.1.290). Catalysed by erythronate-4-phosphate dehydrogenase: pdxB (LU682_020365).
3. 2-Oxo-3-hydroxy-4-phosphobutanoate <=> O-Phospho-4-hydroxy-L-threonine. O-Phospho-4-hydroxy-L-threonine + 2-Oxoglutarate <=> 2-Oxo-3-hydroxy-4-phosphobutanoate + L-Glutamate (R05085, EC 2.6.1.52). Catalysed by phosphoserine aminotransferase: serC (LU682_022045).
4. O-Phospho-4-hydroxy-L-threonine => 2-Amino-3-oxo-4-phosphonooxybutyrate. O-Phospho-4-hydroxy-L-threonine + NAD+ <=> 2-Amino-3-oxo-4-phosphonooxybutyrate + NADH + H+ (R05681, EC 1.1.1.262). Catalysed by 4-hydroxythreonine-4-phosphate dehydrogenase: pdxA (LU682_002020).
5. 2-Amino-3-oxo-4-phosphonooxybutyrate => 3-Amino-2-oxopropyl phosphate. 2-Amino-3-oxo-4-phosphonooxybutyrate <=> 3-Amino-2-oxopropyl phosphate + CO2 (R07406, EC 1.1.1.262). Catalysed by 4-hydroxythreonine-4-phosphate dehydrogenase: pdxA.
6. 3-Amino-2-oxopropyl phosphate => Pyridoxine phosphate. 3-Amino-2-oxopropyl phosphate + 1-Deoxy-D-xylulose 5-phosphate <=> Pyridoxine phosphate + Orthophosphate + 2 H2O (R05838, EC 2.6.99.2). Catalysed by pyridoxine 5-phosphate synthase: pdxJ (LU682_023700).
7. Pyridoxine phosphate => Pyridoxal phosphate. Pyridoxine phosphate + Oxygen <=> Hydrogen peroxide + Pyridoxal phosphate (R00278, EC 1.4.3.5). Catalysed by pyridoxamine 5'-phosphate oxidase: pdxH (LU682_005940).

Further reactions
* O-Phospho-4-hydroxy-L-threonine => 4-Hydroxy-L-threonine. O-Phospho-4-hydroxy-L-threonine + H2O <=> 4-Hydroxy-L-threonine + Orthophosphate (R05086, EC 4.2.3.1). Catalysed by threonine synthase: thrC (LU682_023525), LU682_003585.
* Pyridoxal => Pyridoxal phosphate. ATP + Pyridoxal <=> ADP + Pyridoxal phosphate (R00174, EC 2.7.1.35). Catalysed by pyridoxine kinase: pdxY (LU682_029370).
* Pyridoxine <=> Pyridoxal. Pyridoxine + Oxygen <=> Pyridoxal + Hydrogen peroxide (R01711, EC 1.4.3.5). Catalysed by pyridoxamine 5'-phosphate oxidase: pdxH.
* Pyridoxine => Pyridoxine phosphate. ATP + Pyridoxine <=> ADP + Pyridoxine phosphate (R01909, EC 2.7.1.35). Catalysed by pyridoxine kinase: pdxY.
* Pyridoxamine phosphate => Pyridoxal phosphate. Pyridoxamine phosphate + H2O + Oxygen <=> Pyridoxal phosphate + Ammonia + Hydrogen peroxide (R00277, EC 1.4.3.5). Catalysed by pyridoxamine 5'-phosphate oxidase: pdxH.
* Pyridoxamine <=> Pyridoxal. Pyridoxamine + H2O + Oxygen <=> Pyridoxal + Ammonia + Hydrogen peroxide (R01710, EC 1.4.3.5). Catalysed by pyridoxamine 5'-phosphate oxidase: pdxH.
* Pyridoxamine => Pyridoxamine phosphate. ATP + Pyridoxamine <=> ADP + Pyridoxamine phosphate (R02493, EC 2.7.1.35). Catalysed by pyridoxine kinase: pdxY.

This pathway is Vitamin B6 metabolism - Pseudomonas alloputida.
KEGG pathway pald00750
Class: Metabolism > Metabolism of cofactors and vitamins

Modules complete in this genome
* Pyridoxal phosphate biosynthesis, erythrose-4P => pyridoxal-P (M00124)
